cholesterol biosynthesis I in Pelvetia canaliculata
Subsystem of phaeogem Pelvetia canaliculata, a genome-scale metabolic model of Pelvetia canaliculata. It holds 7 reactions and 12 genes.

1. 5alpha-cholest-7-en-3beta-ol, NADH:oxygen 5-oxidoreductase
   lathosterol + 2 a ferrocytochrome b5 + dioxygen + 2 H+ => 7-dehydrocholesterol + 2 a ferricytochrome b5 + 2 H2O  (cytosol)
   Genes: (P_canaliculata_contig70149_20502_1) or (P_canaliculata_contig2878_13124_1)

2. Cholesterol:NADP+ delta7-oxidoreductase
   7-dehydrocholesterol + NADPH + H+ => cholesterol + NADP+  (cytosol)
   Genes: (P_canaliculata_contig37737_15316_1) or (P_canaliculata_contig1021_327_1) or (P_canaliculata_contig4512_16850_1) or (P_canaliculata_contig1021_327_1 and P_canaliculata_contig4512_16850_1)

3. 14-demethyllanosterol Δ14 reductase
   4,4-dimethyl-5-α-cholesta-8,14,24-trien-3-β-ol + NADPH + H+ => 14-demethyllanosterol + NADP+  (cytosol)
   Genes: (P_canaliculata_contig891_22777_1) or (P_canaliculata_contig22581_11041_1) or (P_canaliculata_contig2268_11065_1)

4. rxn07325
   4α-carboxy-4β-methyl-5α-cholesta-8,24-dien-3β-ol + NAD(P)+ => 3-dehydro-4-methylzymosterol + NAD(P)H + CO2  (cytosol)
   Genes: (P_canaliculata_contig51254_17908_1) or (P_canaliculata_contig63159_19686_1) or (P_canaliculata_contig2515_11992_1)

5. 4alpha-methylzymosterol:NADP+ 3-oxidoreductase
   H+ + 3-dehydro-4-methylzymosterol + NADPH => 4α-methyl-zymosterol + NADP+  (cytosol)
   Genes: P_canaliculata_contig3318_14257_1

6. RXN66-318
   4α-carboxy-5α-cholesta-8,24-dien-3β-ol + NAD(P)+ => zymosterone + NAD(P)H + CO2  (cytosol)
   Genes: (P_canaliculata_contig51254_17908_1) or (P_canaliculata_contig63159_19686_1) or (P_canaliculata_contig2515_11992_1)

7. zymosterol 3-dehydrogenase
   H+ + zymosterone + NADPH => zymosterol + NADP+  (cytosol)
   Genes: P_canaliculata_contig3318_14257_1

Genes: P_canaliculata_contig70149_20502_1, P_canaliculata_contig2878_13124_1, P_canaliculata_contig891_22777_1, P_canaliculata_contig22581_11041_1, P_canaliculata_contig2268_11065_1, P_canaliculata_contig51254_17908_1, P_canaliculata_contig63159_19686_1, P_canaliculata_contig2515_11992_1, P_canaliculata_contig3318_14257_1, P_canaliculata_contig37737_15316_1, P_canaliculata_contig1021_327_1, P_canaliculata_contig4512_16850_1